Organism: Homo sapiens

Components:
- CHRNB1 (Acetylcholine receptor subunit beta, UniProt P11230)
- WLS (Protein wntless homolog, UniProt Q5T9L3)

hu.MAP: huMAP3_08383.1
Evidence: machine learning method evidence used in automatic assertion (ECO:0008004)

Complex: Predicted complex CHRNB1-WLS
Complex Portal accession: CPX-19570